Organism: Malus domestica
Source: PlantRegMap
Method: promoter scan with the factor's binding motif, no further support

Genes with the motif in their promoter (825):
MDP0000062148, MDP0000067701, MDP0000096349, MDP0000103621, MDP0000118804, MDP0000119015, MDP0000119028, MDP0000119063, MDP0000119452, MDP0000120243, MDP0000120536, MDP0000120987, MDP0000121035, MDP0000121298, MDP0000121424, MDP0000121577, MDP0000121763, MDP0000121783, MDP0000122340, MDP0000122451, MDP0000123134, MDP0000124375, MDP0000124481, MDP0000124665, MDP0000124927,
MDP0000125576, MDP0000125801, MDP0000125975, MDP0000126148, MDP0000127586, MDP0000127842, MDP0000128209, MDP0000128295, MDP0000128727, MDP0000128941, MDP0000129000, MDP0000129644, MDP0000130342, MDP0000130684, MDP0000130804, MDP0000130813, MDP0000131262, MDP0000132294, MDP0000132426, MDP0000132530, MDP0000132535, MDP0000132890, MDP0000133794, MDP0000133909, MDP0000134280,
MDP0000135204, MDP0000135230, MDP0000135784, MDP0000135842, MDP0000135882, MDP0000135947, MDP0000136520, MDP0000136717, MDP0000136718, MDP0000136742, MDP0000137672, MDP0000137765, MDP0000138052, MDP0000138163, MDP0000138601, MDP0000138874, MDP0000139623, MDP0000140145, MDP0000140680, MDP0000140864, MDP0000141774, MDP0000142723, MDP0000143085, MDP0000143458, MDP0000143473,
MDP0000143706, MDP0000144634, MDP0000144728, MDP0000145252, MDP0000146240, MDP0000146598, MDP0000147382, MDP0000147384, MDP0000147784, MDP0000147996, MDP0000148551, MDP0000149100, MDP0000149342, MDP0000149801, MDP0000150261, MDP0000150340, MDP0000150466, MDP0000150639, MDP0000150798, MDP0000151050, MDP0000151748, MDP0000151989, MDP0000153426, MDP0000154393, MDP0000154434,
MDP0000154838, MDP0000155008, MDP0000155096, MDP0000155206, MDP0000155341, MDP0000155691, MDP0000157035, MDP0000157260, MDP0000157404, MDP0000157560, MDP0000157736, MDP0000157737, MDP0000157957, MDP0000158374, MDP0000158377, MDP0000158751, MDP0000159007, MDP0000159404, MDP0000160050, MDP0000160065, MDP0000160803, MDP0000160884, MDP0000161311, MDP0000162244, MDP0000162515,
MDP0000162533, MDP0000162597, MDP0000162933, MDP0000163088, MDP0000163205, MDP0000163412, MDP0000163669, MDP0000163893, MDP0000164633, MDP0000164956, MDP0000165158, MDP0000165473, MDP0000165528, MDP0000165793, MDP0000165845, MDP0000167063, MDP0000167066, MDP0000167088, MDP0000167291, MDP0000167408, MDP0000167486, MDP0000167531, MDP0000167744, MDP0000167950, MDP0000168545,
MDP0000168913, MDP0000169017, MDP0000169405, MDP0000170242, MDP0000170583, MDP0000170987, MDP0000172411, MDP0000173025, MDP0000174414, MDP0000174740, MDP0000174854, MDP0000175037, MDP0000175354, MDP0000176095, MDP0000177018, MDP0000177256, MDP0000178233, MDP0000178251, MDP0000179247, MDP0000179374, MDP0000179620, MDP0000179838, MDP0000180148, MDP0000180494, MDP0000183304,
MDP0000184361, MDP0000184696, MDP0000184922, MDP0000184940, MDP0000185031, MDP0000185501, MDP0000185720, MDP0000186097, MDP0000186154, MDP0000186260, MDP0000186315, MDP0000186447, MDP0000186576, MDP0000186699, MDP0000187119, MDP0000187268, MDP0000187332, MDP0000187872, MDP0000187924, MDP0000188052, MDP0000188054, MDP0000189570, MDP0000190256, MDP0000190552, MDP0000191017,
MDP0000193126, MDP0000193336, MDP0000193659, MDP0000193894, MDP0000194739, MDP0000195781, MDP0000196157, MDP0000196287, MDP0000196399, MDP0000196453, MDP0000197117, MDP0000197511, MDP0000197641, MDP0000197725, MDP0000197826, MDP0000199343, MDP0000199358, MDP0000199436, MDP0000199437, MDP0000200292, MDP0000200388, MDP0000200564, MDP0000200586, MDP0000201872, MDP0000202270,
MDP0000202700, MDP0000203191, MDP0000203218, MDP0000203324, MDP0000203679, MDP0000203822, MDP0000204347, MDP0000204730, MDP0000204736, MDP0000205725, MDP0000205859, MDP0000206009, MDP0000206334, MDP0000206943, MDP0000207984, MDP0000208021, MDP0000208958, MDP0000209621, MDP0000210000, MDP0000212032, MDP0000212712, MDP0000212911, MDP0000213236, MDP0000213277, MDP0000213335,
MDP0000213797, MDP0000214579, MDP0000214672, MDP0000215106, MDP0000215235, MDP0000215362, MDP0000216187, MDP0000216296, MDP0000217355, MDP0000217678, MDP0000217778, MDP0000217850, MDP0000217861, MDP0000218088, MDP0000218244, MDP0000218935, MDP0000220868, MDP0000221281, MDP0000221577, MDP0000222645, MDP0000222800, MDP0000222932, MDP0000223138, MDP0000223430, MDP0000224114,
MDP0000224339, MDP0000225059, MDP0000225128, MDP0000225299, MDP0000225615, MDP0000225981, MDP0000226719, MDP0000226787, MDP0000227098, MDP0000227795, MDP0000228102, MDP0000228573, MDP0000229448, MDP0000229862, MDP0000229895, MDP0000230587, MDP0000231147, MDP0000231231, MDP0000231266, MDP0000231274, MDP0000231349, MDP0000231617, MDP0000232225, MDP0000232524, MDP0000232688,
MDP0000232706, MDP0000232908, MDP0000233123, MDP0000233173, MDP0000233448, MDP0000233923, MDP0000235112, MDP0000235176, MDP0000235546, MDP0000235586, MDP0000236618, MDP0000238259, MDP0000238681, MDP0000238682, MDP0000240250, MDP0000240286, MDP0000240886, MDP0000241038, MDP0000241126, MDP0000241201, MDP0000241694, MDP0000241747, MDP0000242816, MDP0000242903, MDP0000243614,
MDP0000243622, MDP0000243814, MDP0000244038, MDP0000244872, MDP0000245282, MDP0000245969, MDP0000247372, MDP0000247533, MDP0000247672, MDP0000247776, MDP0000247924, MDP0000248108, MDP0000248194, MDP0000248203, MDP0000248766, MDP0000249933, MDP0000249947, MDP0000250455, MDP0000250523, MDP0000250547, MDP0000250667, MDP0000250972, MDP0000251812, MDP0000252045, MDP0000252327,
MDP0000252549, MDP0000252637, MDP0000252965, MDP0000253588, MDP0000253785, MDP0000253905, MDP0000254022, MDP0000254339, MDP0000254524, MDP0000254701, MDP0000255112, MDP0000255237, MDP0000255239, MDP0000255481, MDP0000255569, MDP0000255842, MDP0000255869, MDP0000255974, MDP0000256797, MDP0000258052, MDP0000258646, MDP0000258871, MDP0000259661, MDP0000260087, MDP0000260399,
MDP0000260476, MDP0000260612, MDP0000260865, MDP0000260928, MDP0000261330, MDP0000261720, MDP0000261819, MDP0000261849, MDP0000263189, MDP0000263654, MDP0000263712, MDP0000263713, MDP0000263715, MDP0000264635, MDP0000264701, MDP0000264920, MDP0000265310, MDP0000265637, MDP0000265685, MDP0000265687, MDP0000265917, MDP0000266097, MDP0000266629, MDP0000267912, MDP0000268093,
MDP0000269104, MDP0000269188, MDP0000272096, MDP0000272528, MDP0000273126, MDP0000273211, MDP0000273501, MDP0000274608, MDP0000275302, MDP0000275386, MDP0000275460, MDP0000275537, MDP0000276021, MDP0000276160, MDP0000276570, MDP0000276748, MDP0000277092, MDP0000278072, MDP0000278087, MDP0000278668, MDP0000278764, MDP0000279046, MDP0000279332, MDP0000279483, MDP0000280042,
MDP0000280601, MDP0000280623, MDP0000280688, MDP0000280877, MDP0000280901, MDP0000280945, MDP0000281188, MDP0000281626, MDP0000282084, MDP0000282364, MDP0000282719, MDP0000283283, MDP0000283465, MDP0000283506, MDP0000284580, MDP0000285698, MDP0000285709, MDP0000286205, MDP0000286444, MDP0000286571, MDP0000287192, MDP0000287899, MDP0000288345, MDP0000288395, MDP0000288399,
MDP0000288533, MDP0000288808, MDP0000289566, MDP0000289836, MDP0000289854, MDP0000290288, MDP0000291043, MDP0000291320, MDP0000291419, MDP0000291574, MDP0000291654, MDP0000292543, MDP0000293002, MDP0000293003, MDP0000293143, MDP0000293309, MDP0000294324, MDP0000294614, MDP0000294705, MDP0000295039, MDP0000295669, MDP0000295888, MDP0000296352, MDP0000296673, MDP0000296744,
MDP0000297225, MDP0000297834, MDP0000297875, MDP0000297880, MDP0000297993, MDP0000298087, MDP0000298698, MDP0000298711, MDP0000298759, MDP0000299209, MDP0000299506, MDP0000300190, MDP0000301199, MDP0000301675, MDP0000301999, MDP0000302250, MDP0000302277, MDP0000303511, MDP0000304008, MDP0000304479, MDP0000305551, MDP0000305767, MDP0000306278, MDP0000306342, MDP0000306738,
MDP0000306779, MDP0000306850, MDP0000307451, MDP0000307738, MDP0000308099, MDP0000309061, MDP0000309952, MDP0000310948, MDP0000311133, MDP0000312312, MDP0000312352, MDP0000312526, MDP0000312604, MDP0000313067, MDP0000313504, MDP0000314733, MDP0000315291, MDP0000316360, MDP0000316383, MDP0000316612, MDP0000316680, MDP0000317117, MDP0000318027, MDP0000318279, MDP0000318564,
MDP0000318637, MDP0000319266, MDP0000319525, MDP0000319994, MDP0000320052, MDP0000320726, MDP0000320820, MDP0000320884, MDP0000321110, MDP0000321344, MDP0000322079, MDP0000325746, MDP0000327019, MDP0000330537, MDP0000331380, MDP0000331463, MDP0000333367, MDP0000336462, MDP0000336662, MDP0000338691, MDP0000341109, MDP0000343055, MDP0000344729, MDP0000345090, MDP0000345433,
MDP0000346260, MDP0000347853, MDP0000348720, MDP0000349710, MDP0000353965, MDP0000354168, MDP0000354298, MDP0000354581, MDP0000355335, MDP0000356224, MDP0000357882, MDP0000358632, MDP0000358974, MDP0000359203, MDP0000359215, MDP0000359266, MDP0000359460, MDP0000359897, MDP0000362243, MDP0000364447, MDP0000366530, MDP0000369052, MDP0000370184, MDP0000370880, MDP0000372674,
MDP0000375492, MDP0000375867, MDP0000378591, MDP0000381631, MDP0000390657, MDP0000392325, MDP0000396774, MDP0000402013, MDP0000402527, MDP0000406592, MDP0000407053, MDP0000412275, MDP0000413208, MDP0000416203, MDP0000424242, MDP0000426862, MDP0000429067, MDP0000430682, MDP0000431417, MDP0000433049, MDP0000443113, MDP0000443966, MDP0000446003, MDP0000446928, MDP0000449613,
MDP0000450695, MDP0000452677, MDP0000455073, MDP0000455844, MDP0000462801, MDP0000462997, MDP0000475741, MDP0000477297, MDP0000478654, MDP0000480440, MDP0000483662, MDP0000487042, MDP0000487271, MDP0000489230, MDP0000491578, MDP0000494181, MDP0000498419, MDP0000499122, MDP0000501867, MDP0000507277, MDP0000508644, MDP0000512062, MDP0000513512, MDP0000514811, MDP0000515963,
MDP0000516451, MDP0000517601, MDP0000525995, MDP0000528081, MDP0000532177, MDP0000539433, MDP0000541073, MDP0000542815, MDP0000543721, MDP0000543782, MDP0000545323, MDP0000546593, MDP0000548191, MDP0000549129, MDP0000549780, MDP0000550058, MDP0000550132, MDP0000555176, MDP0000555616, MDP0000556126, MDP0000560468, MDP0000560696, MDP0000573412, MDP0000576836, MDP0000577543,
MDP0000577829, MDP0000583378, MDP0000585315, MDP0000586151, MDP0000590623, MDP0000592558, MDP0000593225, MDP0000595027, MDP0000595142, MDP0000595470, MDP0000596988, MDP0000601901, MDP0000603338, MDP0000608768, MDP0000608923, MDP0000610902, MDP0000611440, MDP0000614197, MDP0000615656, MDP0000617309, MDP0000617604, MDP0000617956, MDP0000618172, MDP0000620970, MDP0000623330,
MDP0000624350, MDP0000627768, MDP0000630155, MDP0000633689, MDP0000640508, MDP0000645828, MDP0000646516, MDP0000646610, MDP0000647595, MDP0000652198, MDP0000654513, MDP0000661983, MDP0000663500, MDP0000664096, MDP0000665870, MDP0000667375, MDP0000670457, MDP0000680017, MDP0000681654, MDP0000682182, MDP0000682771, MDP0000686419, MDP0000687873, MDP0000688011, MDP0000688187,
MDP0000688645, MDP0000694944, MDP0000698693, MDP0000698897, MDP0000699025, MDP0000700880, MDP0000701112, MDP0000704020, MDP0000704196, MDP0000709153, MDP0000714611, MDP0000716122, MDP0000716794, MDP0000719829, MDP0000725469, MDP0000726167, MDP0000726491, MDP0000727894, MDP0000729401, MDP0000731962, MDP0000734649, MDP0000736077, MDP0000736369, MDP0000737199, MDP0000738505,
MDP0000739531, MDP0000739955, MDP0000739957, MDP0000745223, MDP0000749285, MDP0000752918, MDP0000755722, MDP0000756723, MDP0000757111, MDP0000757564, MDP0000758211, MDP0000760394, MDP0000765829, MDP0000773773, MDP0000781028, MDP0000783528, MDP0000787701, MDP0000789873, MDP0000793247, MDP0000793769, MDP0000794149, MDP0000794663, MDP0000796276, MDP0000797914, MDP0000799400,
MDP0000801942, MDP0000804078, MDP0000808967, MDP0000811129, MDP0000811472, MDP0000816018, MDP0000817105, MDP0000824650, MDP0000826636, MDP0000826894, MDP0000827762, MDP0000828019, MDP0000828844, MDP0000832040, MDP0000832104, MDP0000834216, MDP0000836903, MDP0000840515, MDP0000847090, MDP0000849815, MDP0000852180, MDP0000854242, MDP0000854608, MDP0000854616, MDP0000857268,
MDP0000857732, MDP0000858252, MDP0000860513, MDP0000862649, MDP0000864726, MDP0000866773, MDP0000871206, MDP0000871207, MDP0000871880, MDP0000873395, MDP0000874619, MDP0000885556, MDP0000885728, MDP0000888292, MDP0000889787, MDP0000890154, MDP0000891555, MDP0000891556, MDP0000895476, MDP0000895624, MDP0000895768, MDP0000896307, MDP0000899206, MDP0000903740, MDP0000904874,
MDP0000905763, MDP0000906293, MDP0000909472, MDP0000909590, MDP0000911626, MDP0000912144, MDP0000913089, MDP0000916433, MDP0000916669, MDP0000921005, MDP0000921016, MDP0000922427, MDP0000923102, MDP0000924331, MDP0000925092, MDP0000926379, MDP0000927413, MDP0000929983, MDP0000931198, MDP0000932838, MDP0000934840, MDP0000941113, MDP0000945946, MDP0000951961, MDP0000952113

Regulon: MDP0000162533 targets
